Organism: Carpinus fangiana. Proteins placed by automatic annotation (unreviewed entries).

Member: alpha-1,3-mannosyl-glycoprotein 2-beta-N-acetylglucosaminyltransferase (EC 2.4.1.101). Genes: FH972_005368 (A0A5N6QQU8), FH972_005369 (A0A5N6QSB6)
  N(4)-(alpha-D-Man-(1->3)-[alpha-D-Man-(1->3)-[alpha-D-Man-(1->6)]-alpha-D-Man-(1->6)]-beta-D-Man-(1->4)-beta-D-GlcNAc-(1->4)-beta-D-GlcNAc)-L-asparaginyl-[protein] (N-glucan mannose isomer 5A1,2) + UDP-N-acetyl-alpha-D-glucosamine = N(4)-{beta-D-GlcNAc-(1->2)-alpha-D-Man-(1->3)-[alpha-D-Man-(1->3)-[alpha-D-Man-(1->6)]-alpha-D-Man-(1->6)]-beta-D-Man-(1->4)-beta-D-GlcNAc-(1->4)-beta-D-GlcNAc}-L-asparaginyl-[protein] + UDP + H(+) [RHEA:11456]
Member: alpha-1,6-mannosyl-glycoprotein 2-beta-N-acetylglucosaminyltransferase (EC 2.4.1.143). Genes: FH972_014228 (A0A5N6RCJ9)
  an N(4)-{beta-D-GlcNAc-(1->2)-alpha-D-Man-(1->3)-[alpha-D-Man-(1->6)]-beta-D-Man-(1->4)-beta-D-GlcNAc-(1->4)-beta-D-GlcNAc}-L-asparaginyl-[protein] + UDP-N-acetyl-alpha-D-glucosamine = N(4)-{beta-D-GlcNAc-(1->2)-alpha-D-Man-(1->3)-[beta-D-GlcNAc-(1->2)-alpha-D-Man-(1->6)]-beta-D-Man-(1->4)-beta-D-GlcNAc-(1->4)-beta-D-GlcNAc}-L-asparaginyl-[protein] + UDP + H(+) [RHEA:12941]
Member: UDP-N-acetylglucosamine--dolichyl-phosphate N-acetylglucosaminephosphotransferase (EC 2.7.8.15). Genes: FH972_023879 (A0A5N6KWT7), FH972_016754 (A0A5N6RH39)
  a di-trans,poly-cis-dolichyl phosphate + UDP-N-acetyl-alpha-D-glucosamine = an N-acetyl-alpha-D-glucosaminyl-diphospho-di-trans,poly-cis-dolichol + UMP [RHEA:13289]
Member: dolichyl-phosphate-mannose--protein mannosyltransferase (EC 2.4.1.109). Genes: FH972_021866 (A0A5N6KQJ9), FH972_024243 (A0A5N6KXT1)
  a di-trans,poly-cis-dolichyl beta-D-mannosyl phosphate + L-seryl-[protein] = 3-O-(alpha-D-mannosyl)-L-seryl-[protein] + a di-trans,poly-cis-dolichyl phosphate + H(+) [RHEA:17377]
  a di-trans,poly-cis-dolichyl beta-D-mannosyl phosphate + L-threonyl-[protein] = 3-O-(alpha-D-mannosyl)-L-threonyl-[protein] + a di-trans,poly-cis-dolichyl phosphate + H(+) [RHEA:53396]
Member: dolichyl-phosphate beta-D-mannosyltransferase (EC 2.4.1.83). Genes: FH972_021728 (A0A5N6KQQ6), FH972_000095 (A0A5N6Q7Q5), FH972_014082 (A0A5N6R9P6)
  a di-trans,poly-cis-dolichyl phosphate + GDP-alpha-D-mannose = a di-trans,poly-cis-dolichyl beta-D-mannosyl phosphate + GDP [RHEA:21184]
Member: dolichyl-diphosphooligosaccharide--protein glycotransferase (EC 2.4.99.18). Genes: FH972_003201 (A0A5N6QH68), FH972_017836 (A0A5N6RK37)
  a di-trans,poly-cis-dolichyl diphosphooligosaccharide + L-asparaginyl-[protein] = N(4)-(oligosaccharide-(1->4)-N-acetyl-beta-D-glucosaminyl-(1->4)-N-acetyl-beta-D-glucosaminyl)-L-asparaginyl-[protein] + a di-trans,poly-cis-dolichyl diphosphate + H(+) [RHEA:22980]
Member: GDP-Man:Man1GlcNAc2-PP-dolichol alpha-1,3-mannosyltransferase (EC 2.4.1.132); GDP-Man:Man2GlcNAc2-PP-dolichol alpha-1,6-mannosyltransferase (EC 2.4.1.257). Genes: FH972_022332 (A0A5N6KRZ3)
  a beta-D-Man-(1->4)-beta-D-GlcNAc-(1->4)-alpha-D-GlcNAc-diphospho-di-trans,poly-cis-dolichol + GDP-alpha-D-mannose = an alpha-D-Man-(1->3)-beta-D-Man-(1->4)-beta-D-GlcNAc-(1->4)-alpha-D-GlcNAc-diphospho-di-trans,poly-cis-dolichol + GDP + H(+) [RHEA:29515]
  an alpha-D-Man-(1->3)-beta-D-Man-(1->4)-beta-D-GlcNAc-(1->4)-alpha-D-GlcNAc-diphospho-di-trans,poly-cis-dolichol + GDP-alpha-D-mannose = an alpha-D-Man-(1->3)-[alpha-D-Man-(1->6)]-beta-D-Man-(1->4)-beta-D-GlcNAc-(1->4)-alpha-D-GlcNAc-diphospho-di-trans,poly-cis-dolichol + GDP + H(+) [RHEA:29519]
Member: GDP-Man:Man2GlcNAc2-PP-dolichol alpha-1,6-mannosyltransferase (EC 2.4.1.257); GDP-Man:Man1GlcNAc2-PP-dolichol alpha-1,3-mannosyltransferase (EC 2.4.1.132). Genes: FH972_017272 (A0A5N6RIZ3)
  an alpha-D-Man-(1->3)-beta-D-Man-(1->4)-beta-D-GlcNAc-(1->4)-alpha-D-GlcNAc-diphospho-di-trans,poly-cis-dolichol + GDP-alpha-D-mannose = an alpha-D-Man-(1->3)-[alpha-D-Man-(1->6)]-beta-D-Man-(1->4)-beta-D-GlcNAc-(1->4)-alpha-D-GlcNAc-diphospho-di-trans,poly-cis-dolichol + GDP + H(+) [RHEA:29519]
  a beta-D-Man-(1->4)-beta-D-GlcNAc-(1->4)-alpha-D-GlcNAc-diphospho-di-trans,poly-cis-dolichol + GDP-alpha-D-mannose = an alpha-D-Man-(1->3)-beta-D-Man-(1->4)-beta-D-GlcNAc-(1->4)-alpha-D-GlcNAc-diphospho-di-trans,poly-cis-dolichol + GDP + H(+) [RHEA:29515]
Member: GDP-Man:Man3GlcNAc2-PP-dolichol alpha-1,2-mannosyltransferase (EC 2.4.1.131). Genes: FH972_001301 (A0A5N6QEH9)
  an alpha-D-Man-(1->3)-[alpha-D-Man-(1->6)]-beta-D-Man-(1->4)-beta-D-GlcNAc-(1->4)-alpha-D-GlcNAc-diphospho-di-trans,poly-cis-dolichol + 2 GDP-alpha-D-mannose = an alpha-D-Man-(1->2)-alpha-D-Man-(1->2)-alpha-D-Man-(1->3)-[alpha-D-Man-(1->6)]-beta-D-Man-(1->4)-beta-D-GlcNAc-(1->4)-alpha-D-GlcNAc-diphospho-di-trans,poly-cis-dolichol + 2 GDP + 2 H(+) [RHEA:29523]
Member: ditrans,polycis-polyprenyl diphosphate synthase [(2E,6E)-farnesyl diphosphate specific] (EC 2.5.1.87). Genes: FH972_024258 (A0A5N6KYD6), FH972_005021 (A0A5N6QMY8)
  n isopentenyl diphosphate + (2E,6E)-farnesyl diphosphate = a di-trans,poly-cis-polyprenyl diphosphate + n diphosphate [RHEA:53008]
Member: dolichyl-phosphate-mannose--protein mannosyltransferase (EC 2.4.1.109). Genes: FH972_024169 (A0A5N6KXR3)
  a di-trans,poly-cis-dolichyl beta-D-mannosyl phosphate + L-threonyl-[protein] = 3-O-(alpha-D-mannosyl)-L-threonyl-[protein] + a di-trans,poly-cis-dolichyl phosphate + H(+) [RHEA:53396]
  a di-trans,poly-cis-dolichyl beta-D-mannosyl phosphate + L-seryl-[protein] = 3-O-(alpha-D-mannosyl)-L-seryl-[protein] + a di-trans,poly-cis-dolichyl phosphate + H(+) [RHEA:17377]
Other members. Genes: FH972_021227 (A0A5N6KNQ9), FH972_022755 (A0A5N6KTN6), FH972_022883 (A0A5N6KU75), FH972_023133 (A0A5N6KUJ9), FH972_023243 (A0A5N6KV92), FH972_023722 (A0A5N6KW96), FH972_023975 (A0A5N6KXH9), FH972_026838 (A0A5N6L562), FH972_026881 (A0A5N6L5P7), FH972_000215 (A0A5N6Q867), FH972_000894 (A0A5N6QA88), FH972_001652 (A0A5N6QCJ6), FH972_003258 (A0A5N6QHX2), FH972_005119 (A0A5N6QNA5), FH972_004534 (A0A5N6QP60), FH972_005504 (A0A5N6QPG8), FH972_008669 (A0A5N6R0B1), FH972_008974 (A0A5N6R0D2), FH972_009054 (A0A5N6R0R0), FH972_012506 (A0A5N6R3Y7), FH972_011895 (A0A5N6R4I2), FH972_013046 (A0A5N6R5H9), FH972_013840 (A0A5N6R883), FH972_012866 (A0A5N6R8B1), FH972_013515 (A0A5N6R9I8), FH972_014397 (A0A5N6RAN3), FH972_014123 (A0A5N6RCA6), FH972_015955 (A0A5N6REC7), FH972_016351 (A0A5N6RFL4), FH972_015491 (A0A5N6RFP4), FH972_015699 (A0A5N6RGA3), FH972_016645 (A0A5N6RGI3), FH972_017957 (A0A5N6RKH1), FH972_001203 (A0A5N6RND2), FH972_019026 (A0A5N6RNV9), FH972_019573 (A0A5N6RR22), FH972_020329 (A0A5N6RT51), FH972_019582 (A0A5N6RTI4), FH972_011027 (A0A660KX15)

Pathway: protein glycosylation (protein modification) in Carpinus fangiana.
